Protein lipoylation via endogenous pathway in Thalassovita litoralis

Class: Protein modification. Proteins placed by automatic annotation (unreviewed entries).

Sub-pathway: protein N(6)-(lipoyl)lysine from octanoyl-[acyl-carrier-protein]
Step 1 of 2: lipoyl(octanoyl) transferase (EC 2.3.1.181). Genes: lipB (SAMN06265173_1681, A0A521FV08)
  octanoyl-[ACP] + L-lysyl-[protein] = N(6)-octanoyl-L-lysyl-[protein] + holo-[ACP] + H(+) [RHEA:17665]
Step 2 of 2: lipoyl synthase (EC 2.8.1.8). Genes: lipA (SAMN06265173_10494, A0A521BTM7)
  [[Fe-S] cluster scaffold protein carrying a second [4Fe-4S](2+) cluster] + N(6)-octanoyl-L-lysyl-[protein] + 2 oxidized [2Fe-2S]-[ferredoxin] + 2 S-adenosyl-L-methionine + 4 H(+) = [[Fe-S] cluster scaffold protein] + N(6)-[(R)-dihydrolipoyl]-L-lysyl-[protein] + 4 Fe(3+) + 2 hydrogen sulfide + 2 5'-deoxyadenosine + 2 L-methionine + 2 reduced [2Fe-2S]-[ferredoxin] [RHEA:16585]
